A KEGG organism pathway
Organism: Glaciimonas sp. PAMC28666 (Prokaryotes > Bacteria > Betaproteobacteria > Glaciimonas)
Projected from a reference pathway through KEGG orthologs, so not all of it need apply to this organism.

[Reaction sequence 1]
(1) 5-Phospho-alpha-D-ribose 1-diphosphate + L-Glutamine => 5-Phosphoribosylamine. 5-Phosphoribosylamine + Diphosphate + L-Glutamate <=> L-Glutamine + 5-Phospho-alpha-D-ribose 1-diphosphate + H2O (R01072, EC 2.4.2.14). Catalysed by amidophosphoribosyltransferase: purF (JQN73_21220).
(2) 5-Phosphoribosylamine => 5'-Phosphoribosylglycinamide. ATP + 5-Phosphoribosylamine + Glycine <=> ADP + Orthophosphate + 5'-Phosphoribosylglycinamide (R04144, EC 6.3.4.13). Catalysed by phosphoribosylamine---glycine ligase: purD (JQN73_04800).
(3) 5'-Phosphoribosylglycinamide => 5'-Phosphoribosyl-N-formylglycinamide. 10-Formyltetrahydrofolate + 5'-Phosphoribosylglycinamide <=> Tetrahydrofolate + 5'-Phosphoribosyl-N-formylglycinamide (R04325, EC 2.1.2.2). Catalysed by phosphoribosylglycinamide formyltransferase 1: JQN73_15370. Alternatively: Formate + ATP + 5'-Phosphoribosylglycinamide <=> ADP + Orthophosphate + 5'-Phosphoribosyl-N-formylglycinamide (R06974, EC 6.3.1.21). Catalysed by phosphoribosylglycinamide formyltransferase 2: purT (JQN73_21955).
(4) 5'-Phosphoribosyl-N-formylglycinamide => 2-(Formamido)-N1-(5'-phosphoribosyl)acetamidine. ATP + 5'-Phosphoribosyl-N-formylglycinamide + L-Glutamine + H2O <=> ADP + Orthophosphate + 2-(Formamido)-N1-(5'-phosphoribosyl)acetamidine + L-Glutamate (R04463, EC 6.3.5.3). Catalysed by phosphoribosylformylglycinamidine synthase: purL (JQN73_00060).
(5) 2-(Formamido)-N1-(5'-phosphoribosyl)acetamidine => Aminoimidazole ribotide. ATP + 2-(Formamido)-N1-(5'-phosphoribosyl)acetamidine <=> ADP + Orthophosphate + Aminoimidazole ribotide (R04208, EC 6.3.3.1). Catalysed by phosphoribosylformylglycinamidine cyclo-ligase: purM (JQN73_10870).
(6) Aminoimidazole ribotide => 5-Carboxyamino-1-(5-phospho-D-ribosyl)imidazole. ATP + Aminoimidazole ribotide + HCO3- <=> ADP + Orthophosphate + 5-Carboxyamino-1-(5-phospho-D-ribosyl)imidazole (R07404, EC 6.3.4.18). Catalysed by 5-(carboxyamino)imidazole ribonucleotide synthase: JQN73_05760.
(7) 5-Carboxyamino-1-(5-phospho-D-ribosyl)imidazole <=> 1-(5-Phospho-D-ribosyl)-5-amino-4-imidazolecarboxylate (R07405, EC 5.4.99.18). Catalysed by 5-(carboxyamino)imidazole ribonucleotide mutase: purE (JQN73_05765).
(8) 1-(5-Phospho-D-ribosyl)-5-amino-4-imidazolecarboxylate <=> 1-(5'-Phosphoribosyl)-5-amino-4-(N-succinocarboxamide)-imidazole. ATP + 1-(5-Phospho-D-ribosyl)-5-amino-4-imidazolecarboxylate + L-Aspartate <=> ADP + Orthophosphate + 1-(5'-Phosphoribosyl)-5-amino-4-(N-succinocarboxamide)-imidazole (R04591, EC 6.3.2.6). Catalysed by phosphoribosylaminoimidazole-succinocarboxamide synthase: JQN73_05770.
(9) 1-(5'-Phosphoribosyl)-5-amino-4-(N-succinocarboxamide)-imidazole <=> 1-(5'-Phosphoribosyl)-5-amino-4-imidazolecarboxamide. 1-(5'-Phosphoribosyl)-5-amino-4-(N-succinocarboxamide)-imidazole <=> Fumarate + 1-(5'-Phosphoribosyl)-5-amino-4-imidazolecarboxamide (R04559, EC 4.3.2.2). Catalysed by adenylosuccinate lyase: purB (JQN73_12165).
(10) 1-(5'-Phosphoribosyl)-5-amino-4-imidazolecarboxamide => 1-(5'-Phosphoribosyl)-5-formamido-4-imidazolecarboxamide. 10-Formyltetrahydrofolate + 1-(5'-Phosphoribosyl)-5-amino-4-imidazolecarboxamide <=> Tetrahydrofolate + 1-(5'-Phosphoribosyl)-5-formamido-4-imidazolecarboxamide (R04560, EC 2.1.2.3). Catalysed by phosphoribosylaminoimidazolecarboxamide formyltransferase / IMP cyclohydrolase: purH (JQN73_06635).
(11) 1-(5'-Phosphoribosyl)-5-formamido-4-imidazolecarboxamide <=> IMP. IMP + H2O <=> 1-(5'-Phosphoribosyl)-5-formamido-4-imidazolecarboxamide (R01127, EC 3.5.4.10). Catalysed by phosphoribosylaminoimidazolecarboxamide formyltransferase / IMP cyclohydrolase: purH.

[Reaction sequence 2 (genes listed for only part of it)]
(1) AMP => IMP. Reaction R00181. No gene is listed for this step.
(2) IMP => Inosine. IMP + H2O <=> Inosine + Orthophosphate (R01126, EC 3.1.3.5). Catalysed by 5'-nucleotidase: JQN73_12545; 5'/3'-nucleotidase: surE (JQN73_01525).
(3) From the substrate of step 1: AMP => Adenosine. AMP + H2O <=> Adenosine + Orthophosphate (R00183, EC 3.1.3.5). Catalysed by 5'-nucleotidase: JQN73_12545; 5'/3'-nucleotidase: surE.
(4) Adenosine => Inosine. Adenosine + H2O <=> Inosine + Ammonia (R01560, EC 3.5.4.4). Catalysed by purine-nucleoside/S-methyl-5'-thioadenosine phosphorylase / adenosine deaminase: pgeF (JQN73_00450).
(5) Inosine <=> Hypoxanthine. Inosine + Orthophosphate <=> Hypoxanthine + alpha-D-Ribose 1-phosphate (R01863, EC 2.4.2.1). Catalysed by purine-nucleoside/S-methyl-5'-thioadenosine phosphorylase / adenosine deaminase: pgeF; purine/pyrimidine-nucleoside phosphorylase: JQN73_14780.
(6) Hypoxanthine => Xanthine. Hypoxanthine + NAD+ + H2O <=> Xanthine + NADH + H+ (R01768, EC 1.17.1.4). Catalysed by xanthine dehydrogenase YagR molybdenum-binding subunit: JQN73_20415; xanthine dehydrogenase YagS FAD-binding subunit: JQN73_20410; xanthine dehydrogenase small subunit: xdhA (JQN73_07715); xanthine dehydrogenase large subunit: xdhB (JQN73_07710); xanthine dehydrogenase YagT iron-sulfur-binding subunit: JQN73_20405.
(7) Xanthine => Urate. Xanthine + NAD+ + H2O <=> Urate + NADH + H+ (R02103, EC 1.17.1.4). Catalysed by xanthine dehydrogenase YagR molybdenum-binding subunit: JQN73_20415; xanthine dehydrogenase YagS FAD-binding subunit: JQN73_20410; xanthine dehydrogenase small subunit: xdhA; xanthine dehydrogenase large subunit: xdhB; xanthine dehydrogenase YagT iron-sulfur-binding subunit: JQN73_20405.

[Reaction sequence 3]
(1) IMP => Xanthosine 5'-phosphate. IMP + NAD+ + H2O <=> Xanthosine 5'-phosphate + NADH + H+ (R01130, EC 1.1.1.205). Catalysed by IMP dehydrogenase: guaB (JQN73_18035).
(2) Xanthosine 5'-phosphate => GMP. ATP + Xanthosine 5'-phosphate + Ammonia <=> AMP + Diphosphate + GMP (R01230, EC 6.3.5.2). Catalysed by GMP synthase (glutamine-hydrolysing): guaA (JQN73_18040). Alternatively: ATP + Xanthosine 5'-phosphate + L-Glutamine + H2O <=> AMP + Diphosphate + GMP + L-Glutamate (R01231, EC 6.3.5.2). Catalysed by GMP synthase (glutamine-hydrolysing): guaA.
(3) GMP <=> GDP. ATP + GMP <=> ADP + GDP (R00332, EC 2.7.4.8). Catalysed by guanylate kinase: gmk (JQN73_00990).
(4) GDP <=> GTP. ATP + GDP <=> ADP + GTP (R00330, EC 2.7.4.6). Catalysed by nucleoside-diphosphate kinase: ndk (JQN73_01495).

[Reaction sequence 4]
(1) IMP => N6-(1,2-Dicarboxyethyl)-AMP. GTP + IMP + L-Aspartate <=> GDP + Orthophosphate + N6-(1,2-Dicarboxyethyl)-AMP (R01135, EC 6.3.4.4). Catalysed by adenylosuccinate synthase: JQN73_01425.
(2) N6-(1,2-Dicarboxyethyl)-AMP => AMP. N6-(1,2-Dicarboxyethyl)-AMP <=> Fumarate + AMP (R01083, EC 4.3.2.2). Catalysed by adenylosuccinate lyase: purB.
(3) AMP <=> ADP. ATP + AMP <=> 2 ADP (R00127, EC 2.7.4.3). Catalysed by adenylate kinase: adk (JQN73_15345).
(4) ADP <=> ATP. ATP + NDP <=> ADP + Nucleoside triphosphate (R00331, EC 2.7.4.6). Catalysed by nucleoside-diphosphate kinase: ndk.

[Reaction sequence 5]
(1) ADP => dADP. dADP + Thioredoxin disulfide + H2O <=> Thioredoxin + ADP (R02017, EC 1.17.4.1). Catalysed by ribonucleoside-diphosphate reductase alpha chain: JQN73_10675; ribonucleoside-diphosphate reductase beta chain: JQN73_10680.
(2) dADP <=> dATP. ATP + dADP <=> ADP + dATP (R01137, EC 2.7.4.6). Catalysed by nucleoside-diphosphate kinase: ndk.
(3) New starting compound: GDP => dGDP. dGDP + Thioredoxin disulfide + H2O <=> GDP + Thioredoxin (R02019, EC 1.17.4.1). Catalysed by ribonucleoside-diphosphate reductase alpha chain: JQN73_10675; ribonucleoside-diphosphate reductase beta chain: JQN73_10680.
(4) dGDP <=> dGTP. ATP + dGDP <=> ADP + dGTP (R01857, EC 2.7.4.6). Catalysed by nucleoside-diphosphate kinase: ndk.
(5) New starting compound: CDP => dCDP. dCDP + Thioredoxin disulfide + H2O <=> Thioredoxin + CDP (R02024, EC 1.17.4.1). Catalysed by ribonucleoside-diphosphate reductase alpha chain: JQN73_10675; ribonucleoside-diphosphate reductase beta chain: JQN73_10680.
(6) dCDP => dCTP. ATP + dCDP <=> ADP + dCTP (R02326, EC 2.7.4.6). Catalysed by nucleoside-diphosphate kinase: ndk.
(7) New starting compound: UDP => dUDP. dUDP + Thioredoxin disulfide + H2O <=> Thioredoxin + UDP (R02018, EC 1.17.4.1). Catalysed by ribonucleoside-diphosphate reductase alpha chain: JQN73_10675; ribonucleoside-diphosphate reductase beta chain: JQN73_10680.
(8) dUDP => dUTP. ATP + dUDP <=> ADP + dUTP (R02331, EC 2.7.4.6). Catalysed by nucleoside-diphosphate kinase: ndk.

[Reaction sequence 6]
(1) GMP => Guanosine. GMP + H2O <=> Guanosine + Orthophosphate (R01227, EC 3.1.3.5). Catalysed by 5'-nucleotidase: JQN73_12545; 5'/3'-nucleotidase: surE.
(2) Guanosine <=> Guanine. Guanosine + Orthophosphate <=> Guanine + alpha-D-Ribose 1-phosphate (R02147, EC 2.4.2.1). Catalysed by purine-nucleoside/S-methyl-5'-thioadenosine phosphorylase / adenosine deaminase: pgeF; purine/pyrimidine-nucleoside phosphorylase: JQN73_14780.
(3) Guanine => Xanthine. Guanine + H2O <=> Xanthine + Ammonia (R01676, EC 3.5.4.3). Catalysed by guanine deaminase: guaD (JQN73_07700).
(4) Xanthine => Urate. Reaction R02103 (JQN73_20415, JQN73_20410, xdhA, xdhB, JQN73_20405), as in step 7 of reaction sequence 2.

[Reaction sequence 7 (genes listed for only part of it)]
(1) Xanthine => Urate. Reaction R02103 (JQN73_20415, JQN73_20410, xdhA, xdhB, JQN73_20405), as in step 7 of reaction sequence 2.
(2) Urate => 5-Hydroxyisourate. Urate + NADH + H+ + Oxygen <=> 5-Hydroxyisourate + NAD+ + H2O (R09514, EC 1.14.13.113). Catalysed by FAD-dependent urate hydroxylase: JQN73_18055.
(3) 5-Hydroxyisourate => 5-Hydroxy-2-oxo-4-ureido-2,5-dihydro-1H-imidazole-5-carboxylate. 5-Hydroxyisourate + H2O <=> 5-Hydroxy-2-oxo-4-ureido-2,5-dihydro-1H-imidazole-5-carboxylate (R06601, EC 3.5.2.17). Catalysed by 5-hydroxyisourate hydrolase: uraH (JQN73_14160).
(4) 5-Hydroxy-2-oxo-4-ureido-2,5-dihydro-1H-imidazole-5-carboxylate => (S)-Allantoin. Reaction R06604. No gene is listed for this step.
(5) (S)-Allantoin <=> Allantoate. (S)-Allantoin + H2O <=> Allantoate (R02425, EC 3.5.2.5). Catalysed by allantoinase: puuE (JQN73_14155).
(6) Allantoate <=> Urea. Reaction R02422. No gene is listed for this step.

[Further reactions]
- D-Ribose 5-phosphate => 5-Phospho-alpha-D-ribose 1-diphosphate. ATP + D-Ribose 5-phosphate <=> AMP + 5-Phospho-alpha-D-ribose 1-diphosphate (R01049, EC 2.7.6.1). Catalysed by ribose-phosphate pyrophosphokinase: JQN73_11050.
- AMP => Adenine. AMP + H2O <=> Adenine + D-Ribose 5-phosphate (R00182, EC 3.2.2.4). Catalysed by AMP nucleosidase: JQN73_06270.
- Adenine => Hypoxanthine. Adenine + H2O <=> Hypoxanthine + Ammonia (R01244, EC 3.5.4.2). Catalysed by adenine deaminase: JQN73_02585.
- dAMP <=> dADP. ATP + dAMP <=> ADP + dADP (R01547, EC 2.7.4.3). Catalysed by adenylate kinase: adk.
- dAMP <=> Deoxyadenosine. dAMP + H2O <=> Deoxyadenosine + Orthophosphate (R02088, EC 3.1.3.5). Catalysed by 5'-nucleotidase: JQN73_12545; 5'/3'-nucleotidase: surE.
- Adenosine <=> AMP. ATP + Adenosine <=> ADP + AMP (R00185, EC 2.7.1.20). Catalysed by adenosine kinase: JQN73_12195.
- Adenosine <=> Adenine. Adenosine + Orthophosphate <=> Adenine + alpha-D-Ribose 1-phosphate (R01561, EC 2.4.2.1). Catalysed by purine-nucleoside/S-methyl-5'-thioadenosine phosphorylase / adenosine deaminase: pgeF; purine/pyrimidine-nucleoside phosphorylase: JQN73_14780.
- Xanthosine 5'-phosphate => Xanthosine. Xanthosine 5'-phosphate + H2O <=> Xanthosine + Orthophosphate (R02719, EC 3.1.3.5). Catalysed by 5'-nucleotidase: JQN73_12545; 5'/3'-nucleotidase: surE.
- Xanthosine <=> Xanthine. Xanthosine + Orthophosphate <=> Xanthine + alpha-D-Ribose 1-phosphate (R02297, EC 2.4.2.1). Catalysed by purine/pyrimidine-nucleoside phosphorylase: JQN73_14780.
- Allantoate => (S)-Ureidoglycine. Allantoate + H2O <=> (S)-Ureidoglycine + Ammonia + CO2 (R02423, EC 3.5.3.9). Catalysed by allantoate deiminase: JQN73_22330.
- Urea => HCO3- + Ammonia. Urea + 2 H2O <=> HCO3- + 2 Ammonia (R13420, EC 3.5.1.5). Catalysed by urease subunit alpha: ureC (JQN73_17715); urease subunit beta: JQN73_17720; urease subunit gamma: JQN73_17725.
- P1,P4-Bis(5'-adenosyl)tetraphosphate => ADP. P1,P4-Bis(5'-adenosyl)tetraphosphate + H2O <=> 2 ADP (R00125, EC 3.6.1.41). Catalysed by bis(5'-nucleosyl)-tetraphosphatase (symmetrical): JQN73_12345.
- ATP => 3',5'-Cyclic AMP. ATP <=> 3',5'-Cyclic AMP + Diphosphate (R00089, EC 4.6.1.1). Catalysed by adenylate cyclase: JQN73_10320.
- dGTP => dGMP. dGTP + H2O <=> dGMP + Diphosphate (R01855, EC 3.6.1.-). Catalysed by XTP/dITP diphosphohydrolase: rdgB (JQN73_19315).
- dGMP <=> Deoxyguanosine. dGMP + H2O <=> Deoxyguanosine + Orthophosphate (R01968, EC 3.1.3.5). Catalysed by 5'-nucleotidase: JQN73_12545; 5'/3'-nucleotidase: surE.
- dGMP <=> dGDP. ATP + dGMP <=> ADP + dGDP (R02090, EC 2.7.4.8). Catalysed by guanylate kinase: gmk.
- N6-Succino-2-amino-2'-deoxyadenylate => dZMP. N6-Succino-2-amino-2'-deoxyadenylate <=> dZMP + Fumarate (R12851, EC 4.3.2.2). Catalysed by adenylosuccinate lyase: purB.
- dZMP => dZDP. dZMP + ATP <=> dZDP + ADP (R12852, EC 2.7.4.8). Catalysed by guanylate kinase: gmk.
- dZDP => dZTP. dZDP + ATP <=> dZTP + ADP (R12853, EC 2.7.4.6). Catalysed by nucleoside-diphosphate kinase: ndk.
- dGTP => Deoxyguanosine. dGTP + H2O <=> Deoxyguanosine + Triphosphate (R01856, EC 3.1.5.1). Catalysed by dGTPase: JQN73_10185.
- GTP => Guanosine 3'-diphosphate 5'-triphosphate. ATP + GTP <=> AMP + Guanosine 3'-diphosphate 5'-triphosphate (R00429, EC 2.7.6.5). Catalysed by GTP pyrophosphokinase: JQN73_01840; GTP diphosphokinase / guanosine-3',5'-bis(diphosphate) 3'-diphosphatase: JQN73_01000.
- Guanosine 3'-diphosphate 5'-triphosphate <=> Guanosine 3',5'-bis(diphosphate). Guanosine 3'-diphosphate 5'-triphosphate + H2O <=> Guanosine 3',5'-bis(diphosphate) + Orthophosphate (R03409, EC 3.6.1.11, 3.6.1.40). Catalysed by exopolyphosphatase / guanosine-5'-triphosphate,3'-diphosphate pyrophosphatase: JQN73_20030.
- Guanosine 3',5'-bis(diphosphate) <=> GDP. Guanosine 3',5'-bis(diphosphate) + H2O <=> GDP + Diphosphate (R00336, EC 3.1.7.2). Catalysed by GTP diphosphokinase / guanosine-3',5'-bis(diphosphate) 3'-diphosphatase: JQN73_01000.
- GTP => 3',5'-Cyclic GMP. GTP <=> 3',5'-Cyclic GMP + Diphosphate (R00434, EC 4.6.1.1). Catalysed by adenylate cyclase: JQN73_10320.
- IDP <=> ITP. ATP + IDP <=> ADP + ITP (R00722, EC 2.7.4.6). Catalysed by nucleoside-diphosphate kinase: ndk.
- ITP => IMP. ITP + H2O <=> IMP + Diphosphate (R00720, EC 3.6.1.66). Catalysed by XTP/dITP diphosphohydrolase: rdgB.
- ADP-ribose => D-Ribose 5-phosphate. ADP-ribose + H2O <=> AMP + D-Ribose 5-phosphate (R01054, EC 3.6.1.13, 3.6.1.-). Catalysed by ADP-ribose diphosphatase: JQN73_01885.
- alpha-D-Ribose 1-phosphate <=> D-Ribose 5-phosphate (R01057, EC 5.4.2.2). Catalysed by phosphoglucomutase: JQN73_22310; phosphomannomutase / phosphoglucomutase: JQN73_12445.
- XTP => Xanthosine 5'-phosphate. XTP + H2O <=> Xanthosine 5'-phosphate + Diphosphate (R02720, EC 3.6.1.66). Catalysed by XTP/dITP diphosphohydrolase: rdgB.
- dIDP <=> dITP. ATP + dIDP <=> ADP + dITP (R03530, EC 2.7.4.6). Catalysed by nucleoside-diphosphate kinase: ndk.
- dITP => 2'-Deoxyinosine 5'-phosphate. dITP + H2O <=> 2'-Deoxyinosine 5'-phosphate + Diphosphate (R03531, EC 3.6.1.66). Catalysed by XTP/dITP diphosphohydrolase: rdgB.
- 3'-AMP => Adenosine. 3'-AMP + H2O <=> Adenosine + Orthophosphate (R01562, EC 3.1.3.6). Catalysed by 5'/3'-nucleotidase: surE.
- Guanosine 3'-phosphate => Guanosine. Guanosine 3'-phosphate + H2O <=> Guanosine + Orthophosphate (R02148, EC 3.1.3.6). Catalysed by 5'/3'-nucleotidase: surE.
- Sulfate => Adenylyl sulfate. ATP + Sulfate <=> Diphosphate + Adenylyl sulfate (R00529, EC 2.7.7.4). Catalysed by sulfate adenylyltransferase subunit 1: JQN73_13920; sulfate adenylyltransferase subunit 2: cysD (JQN73_13925).

Name of this pathway: Purine metabolism - Glaciimonas sp. PAMC28666
KEGG pathway glc00230
Class: Metabolism > Nucleotide metabolism

[Modules complete in this genome]
- De novo purine biosynthesis, PRPP + glutamine => IMP (M00048)
- Adenine ribonucleotide biosynthesis, IMP => ADP,ATP (M00049)
- Guanine ribonucleotide biosynthesis, IMP => GDP,GTP (M00050)
- Deoxyribonucleotide biosynthesis, ADP/GDP/CDP/UDP => dATP/dGTP/dCTP/dUTP (M00053)
- PRPP biosynthesis, ribose-5P => PRPP (M00005)
- Guanine ribonucleotide degradation, GMP => Urate (M00959)
- Adenine ribonucleotide degradation, AMP => Urate (M00958)
